L-proline degradation into L-glutamate in Alteromonas mediterranea DE

Class: Amino-acid degradation. Proteins placed by automatic annotation (unreviewed entries).

Sub-pathway: L-glutamate from L-proline
Step 2 of 2: L-glutamate gamma-semialdehyde dehydrogenase (EC 1.2.1.88); proline dehydrogenase (EC 1.5.5.2). Genes: MADE_1003410 (F2G8W7)
  L-glutamate 5-semialdehyde + NAD(+) + H2O = L-glutamate + NADH + 2 H(+) [RHEA:30235]
  L-proline + a quinone = (S)-1-pyrroline-5-carboxylate + a quinol + H(+) [RHEA:23784]
